Organism: Balaenoptera physalus. Proteins placed by automatic annotation (unreviewed entries).

Sub-pathway: pyridoxal 5'-phosphate from pyridoxine 5'-phosphate
Step 1 of 1: pyridoxal 5'-phosphate synthase (EC 1.4.3.5). Genes: E2I00_017977 (A0A643C3P0)
  pyridoxine 5'-phosphate + O2 = pyridoxal 5'-phosphate + H2O2 [RHEA:15149]
  pyridoxamine 5'-phosphate + O2 + H2O = pyridoxal 5'-phosphate + H2O2 + NH4(+) [RHEA:15817]

Pathway: pyridoxal 5'-phosphate salvage (cofactor metabolism) in Balaenoptera physalus.
